Organism: Fuerstiella marisgermanici NH11, genome GCF_001983935.1 (Planctomycetota); 1 of 17 orthologous groups of one pathway present.

- Ycf37, Photosystem I assembly protein Ycf37, contains TPR repeats (COG5714): Fuma_RS01120 (WP_077028027.1, 484 aa), Fuma_RS19785 (WP_077025639.1, 495 aa)
Not found in this genome: PsaA (COG5701), PsaB (COG5702), PsaC (COG5703), PsaD (COG5704), PsaE (COG5705), PsaF (COG5706), PsaI (COG5707), PsaJ (COG5708), PsaK (COG5709), PsaL (COG5710), PsaM (COG5711), Ycf4 (COG5712), Ycf3 (COG5713), Ycf33 (COG5715), LHCA5 (COG5743), PsaX (COG5745)

Pathway or system: Photosystem I.
